A KEGG organism pathway
Organism: Rhizobium ruizarguesonis (Prokaryotes > Bacteria > Alphaproteobacteria > Rhizobium)
Derived from the reference map by orthology, which does not show that the pathway is active here.

Reaction sequence 1 (genes listed for only part of it)
1. Malonyl-[acyl-carrier protein] => Malonyl-[acp] methyl ester. Reaction R09543. No gene is listed for this step.
2. Malonyl-[acp] methyl ester => 3-Ketoglutaryl-[acp] methyl ester. Malonyl-[acp] methyl ester + Malonyl-[acyl-carrier protein] <=> 3-Ketoglutaryl-[acp] methyl ester + CO2 + Acyl-carrier protein (R10115, EC 2.3.1.179, 2.3.1.41). Catalysed by 3-oxoacyl-[acyl-carrier-protein] synthase I: fabB (J3P73_00820); 3-oxoacyl-[acyl-carrier-protein] synthase II: fabF (J3P73_08755), fabF (J3P73_12290), J3P73_14355, J3P73_14360.
3. 3-Ketoglutaryl-[acp] methyl ester => 3-Hydroxyglutaryl-[acp] methyl ester. 3-Ketoglutaryl-[acp] methyl ester + NADPH + H+ <=> 3-Hydroxyglutaryl-[acp] methyl ester + NADP+ (R10116, EC 1.1.1.100). Catalysed by 3-oxoacyl-[acyl-carrier protein] reductase: J3P73_02725, fabG (J3P73_04550), J3P73_08205, fabG (J3P73_08745), J3P73_19495, J3P73_19875, J3P73_20795, J3P73_22755, J3P73_25080, J3P73_26500, J3P73_26750, J3P73_29705, J3P73_32915, J3P73_18125.
4. 3-Hydroxyglutaryl-[acp] methyl ester => Enoylglutaryl-[acp] methyl ester. 3-Hydroxyglutaryl-[acp] methyl ester <=> Enoylglutaryl-[acp] methyl ester + H2O (R10117, EC 4.2.1.59). Catalysed by 3-hydroxyacyl-[acyl-carrier-protein] dehydratase: fabZ (J3P73_11455), J3P73_14365.
5. Enoylglutaryl-[acp] methyl ester => Glutaryl-[acp] methyl ester. Enoylglutaryl-[acp] methyl ester + NADPH + H+ <=> Glutaryl-[acp] methyl ester + NADP+ (R10118, EC 1.3.1.10). Catalysed by enoyl-[acyl-carrier protein] reductase I: fabI (J3P73_05695), fabI (J3P73_00825).
6. Glutaryl-[acp] methyl ester => 3-Ketopimeloyl-[acp] methyl ester. Glutaryl-[acp] methyl ester + Malonyl-[acyl-carrier protein] <=> 3-Ketopimeloyl-[acp] methyl ester + CO2 + Acyl-carrier protein (R10119, EC 2.3.1.179, 2.3.1.41). Catalysed by 3-oxoacyl-[acyl-carrier-protein] synthase I: fabB; 3-oxoacyl-[acyl-carrier-protein] synthase II: fabF, J3P73_14355, J3P73_14360.
7. 3-Ketopimeloyl-[acp] methyl ester => 3-Hydroxypimeloyl-[acp] methyl ester. 3-Ketopimeloyl-[acp] methyl ester + NADPH + H+ <=> 3-Hydroxypimeloyl-[acp] methyl ester + NADP+ (R10120, EC 1.1.1.100). Catalysed by 3-oxoacyl-[acyl-carrier protein] reductase: J3P73_02725, fabG, J3P73_08205, J3P73_19495, J3P73_19875, J3P73_20795, J3P73_22755, J3P73_25080, J3P73_26500, J3P73_26750, J3P73_29705, J3P73_32915, J3P73_18125.
8. 3-Hydroxypimeloyl-[acp] methyl ester => Enoylpimeloyl-[acp] methyl ester. 3-Hydroxypimeloyl-[acp] methyl ester <=> Enoylpimeloyl-[acp] methyl ester + H2O (R10121, EC 4.2.1.59). Catalysed by 3-hydroxyacyl-[acyl-carrier-protein] dehydratase: fabZ, J3P73_14365.
9. Enoylpimeloyl-[acp] methyl ester => Pimeloyl-[acyl-carrier protein] methyl ester. Enoylpimeloyl-[acp] methyl ester + NADPH + H+ <=> Pimeloyl-[acyl-carrier protein] methyl ester + NADP+ (R10122, EC 1.3.1.10). Catalysed by enoyl-[acyl-carrier protein] reductase I: fabI.
10. Pimeloyl-[acyl-carrier protein] methyl ester => Pimeloyl-[acyl-carrier protein]. Reaction R09725. No gene is listed for this step.

Further reactions
  Pimeloyl-[acyl-carrier protein] => 8-Amino-7-oxononanoate. Pimeloyl-[acyl-carrier protein] + L-Alanine <=> 8-Amino-7-oxononanoate + Acyl-carrier protein + CO2 (R10124, EC 2.3.1.47). Catalysed by 8-amino-7-oxononanoate synthase: J3P73_04510.
  Pimeloyl-CoA => 8-Amino-7-oxononanoate. Pimeloyl-CoA + L-Alanine <=> 8-Amino-7-oxononanoate + CoA + CO2 (R03210, EC 2.3.1.47). Catalysed by 8-amino-7-oxononanoate synthase: J3P73_04510.
  Biotin => Biotinyl-5'-AMP. ATP + Biotin <=> Diphosphate + Biotinyl-5'-AMP (R01074, EC 6.3.4.15). Catalysed by BirA family transcriptional regulator, biotin operon repressor / biotin---[acetyl-CoA-carboxylase] ligase: J3P73_09605.
  Biotinyl-5'-AMP => Holo-[carboxylase]. Biotinyl-5'-AMP + Apo-[carboxylase] <=> AMP + Holo-[carboxylase] (R05145, EC 6.3.4.15). Catalysed by BirA family transcriptional regulator, biotin operon repressor / biotin---[acetyl-CoA-carboxylase] ligase: J3P73_09605.
  Biotin sulfoxide => Biotin. Biotin sulfoxide + NADPH + H+ <=> Biotin + NADP+ + H2O (R10127, EC 1.-.-.-). Catalysed by biotin/methionine sulfoxide reductase: J3P73_25755.

This pathway is Biotin metabolism - Rhizobium ruizarguesonis.
KEGG pathway rrg00780
Class: Metabolism > Metabolism of cofactors and vitamins
